MapMan bin: RNA biosynthesis > RNA polymerase II-dependent transcription
Species: Beta vulgaris
Database: MapMan bin assignment (PLAZA 5.0)
Identifier: 15.3
Parent bin: RNA biosynthesis
Child terms with annotated genes: RNA biosynthesis > RNA polymerase II-dependent transcription > RNA polymerase-II assembly and nuclear import (7); RNA biosynthesis > RNA polymerase II-dependent transcription > RNA polymerase-II phosphorylation/dephosphorylation (12); RNA biosynthesis > RNA polymerase II-dependent transcription > transcription initiation (26); RNA biosynthesis > RNA polymerase II-dependent transcription > transcription co-activation (74); RNA biosynthesis > RNA polymerase II-dependent transcription > transcription elongation (21); RNA biosynthesis > RNA polymerase II-dependent transcription > transcription termination (9); RNA biosynthesis > RNA polymerase II-dependent transcription > upstream transcription pausing (1)

RNA biosynthesis > RNA polymerase II-dependent transcription > RNA polymerase-II assembly and nuclear import (7):
EL10Ac6g13986, EL10Ac4g09532, EL10Ac1g02374, EL10Ac1g01661, EL10Ac3g04962, EL10Ac7g16373, EL10Ac4g09460

RNA biosynthesis > RNA polymerase II-dependent transcription > RNA polymerase-II phosphorylation/dephosphorylation (12):
EL10Ac2g02952, EL10Ac3g06948, EL10Ac3g06954, EL10Ac4g10050, EL10Ac6g13500, EL10Ac6g14309, EL10Ac6g14610, EL10Ac6g15112, EL10Ac8g18878, EL10Ac8g19498, EL10Ac8g19791, EL10Ac8g20342

RNA biosynthesis > RNA polymerase II-dependent transcription > transcription initiation (26):
EL10Ac3g07399, EL10Ac5g12347, EL10Ac7g17105, EL10Ac5g12531, EL10Ac8g18914, EL10Ac2g03673, EL10Ac4g10213, EL10Ac6g13926, EL10Ac9g20840, EL10Ac4g09232, EL10Ac2g04540, EL10Ac1g01047, EL10Ac2g02715, EL10Ac1g00569, EL10Ac8g20405, EL10Ac5g12329, EL10Ac8g20363, EL10Ac5g11508, EL10Ac7g16069, EL10Ac8g20176, EL10Ac9g22878, EL10Ac4g10060, EL10Ac7g16147, EL10Ac3g07112, EL10Ac8g18718,
EL10Ac2g03587

RNA biosynthesis > RNA polymerase II-dependent transcription > transcription co-activation (74):
EL10Ac3g05823, EL10Ac7g17526, EL10Ac7g15816, EL10Ac7g18162, EL10Ac5g12584, EL10Ac6g15480, EL10Ac2g03147, EL10Ac4g09635, EL10Ac1g00416, EL10Ac5g12406, EL10Ac5g11649, EL10Ac3g07266, EL10Ac7g16222, EL10Ac6g15093, EL10Ac5g12425, EL10Ac3g06327, EL10Ac9g22906, EL10Ac9g21088, EL10Ac9g22675, EL10Ac4g10173, EL10Ac6g15479, EL10Ac9g22782, EL10Ac6g15358, EL10Ac2g04298, EL10Ac9g21802,
EL10Ac4g08683, EL10As5g23491, EL10Ac2g02482, EL10Ac3g06403, EL10Ac9g21097, EL10Ac8g18726, EL10Ac2g02766, EL10Ac9g21147, EL10Ac8g20345, EL10Ac1g02225, EL10Ac7g17204, EL10Ac1g00027, EL10Ac3g06089, EL10Ac2g02432, EL10Ac5g11897, EL10Ac6g15642, EL10Ac1g00363, EL10Ac3g06218, EL10Ac4g09793, EL10Ac4g08756, EL10Ac4g10385, EL10Ac3g05994, EL10Ac5g10893, EL10Ac5g11246, EL10Ac7g17776,
EL10Ac4g09669, EL10Ac5g10465, EL10Ac4g09148, EL10Ac8g20032, EL10Ac3g07358, EL10Ac6g14152, EL10Ac8g19111, EL10Ac7g16445, EL10Ac8g20241, EL10Ac4g07675, EL10Ac4g09456, EL10As9g23941, EL10Ac6g14644, EL10Ac5g10577, EL10As5g23505, EL10Ac8g18623, EL10Ac1g00704, EL10Ac3g05929, EL10Ac5g11677, EL10Ac2g03754, EL10Ac2g02702, EL10As8g23838, EL10Ac7g16819, EL10Ac7g17932

RNA biosynthesis > RNA polymerase II-dependent transcription > transcription elongation (21):
EL10Ac1g01470, EL10Ac2g02619, EL10Ac2g03426, EL10Ac2g03532, EL10Ac2g04560, EL10Ac3g06123, EL10Ac3g06489, EL10Ac3g07304, EL10Ac4g08952, EL10Ac5g11115, EL10Ac5g12107, EL10Ac6g14300, EL10Ac6g14988, EL10Ac7g18073, EL10Ac8g18529, EL10Ac8g19107, EL10Ac8g20336, EL10Ac9g21206, EL10Ac9g21318, EL10Ac9g22922, EL10Ac9g23021

RNA biosynthesis > RNA polymerase II-dependent transcription > transcription termination (9):
EL10Ac3g07419, EL10Ac6g13730, EL10As5g23493, EL10Ac2g02612, EL10Ac2g03377, EL10Ac3g05889, EL10Ac8g18637, EL10Ac4g09078, EL10Ac7g18133

RNA biosynthesis > RNA polymerase II-dependent transcription > upstream transcription pausing (1):
EL10Ac2g02541
